Lipid metabolism > lipid degradation > triacylglycerol lipase activities > monoacylglycerol lipase
Zoysia japonica ssp. nagirizaki, MapMan bin assignment (PLAZA 5.0)

Identifier: 5.7.1.1
Parent bin: Lipid metabolism > lipid degradation > triacylglycerol lipase activities

Genes assigned to this bin (7):
- Zjn_sc00005.1.g01960.1.sm.mkhc
- Zjn_sc00008.1.g10850.1.am.mk
- Zjn_sc00040.1.g04570.1.sm.mk
- Zjn_sc00055.1.g01060.1.am.mk
- Zjn_sc00062.1.g00560.1.sm.mkhc
- Zjn_sc00070.1.g00190.1.am.mkhc
- Zjn_sc00246.1.g00060.1.am.mk
